One subsystem of EMBL GEMs Rhizobium larrymoorei ATCC 51759, a genome-scale metabolic model of Rhizobium larrymoorei ATCC 51759: 5 reactions and 3 genes.
The model file names no subsystems; reactions are grouped by the subsystem or pathway that their identifiers have in BiGG, VMH, KEGG or MetaCyc, so a group may be only a fragment of its pathway.

1. Nicotinate-mononucleotide adenylyltransferase, EC 6.3.5.1
   ATP + Deamino-NAD+ + L-Glutamine + H2O => AMP + L-Glutamate + H+ + Nicotinamide adenine dinucleotide + Diphosphate  (cytosol)
   Genes: WP_027673089.1

2. Nicotinamide ribonucleotide phosphohydrolase, EC 3.1.3.5
   H2O + NMN => Phosphate + N Ribosylnicotinamide C11H15N2O5  (cytosol)
   Genes: WP_027673681.1

3. Purine nucleoside phosphorylase, EC 2.4.2.1
   Phosphate + N Ribosylnicotinamide C11H15N2O5 <=> H+ + Nicotinamide + Alpha-D-Ribose 1-phosphate  (cytosol)
   Genes: WP_027674560.1

4. Nucleotide phosphatase, EC 2.4.2.1
   H+ + Nicotinate + Alpha-D-Ribose 1-phosphate => Phosphate + Nicotinate D-ribonucleoside  (cytosol)
   Genes: WP_027674560.1

5. Nicotinate D-ribonucleotide synthase (ATP), EC 2.7.1.173
   ATP + Nicotinate D-ribonucleoside => ADP + H+ + Nicotinate D-ribonucleotide  (cytosol)
   Genes: WP_027673681.1

Genes: WP_027673089.1, WP_027673681.1, WP_027674560.1

Subsystem: NAD Metabolism